Organism: Lonicera japonica
Source: MapMan bin assignment (PLAZA 5.0)

Clade-A (14):
Lj1C280T0, Lj1P617T48, Lj1P942T31, Lj2C39T17, Lj2P205T40, Lj2P241T16, Lj4A89T40, Lj4C4T3, Lj4P736T15, Lj6P659T14, Lj7P527T32, Lj7P555T16, Lj8C80T3, Lj9P571T39

Clade-B (11):
Lj1A984T86, Lj2A241G25, Lj2C190T10, Lj2C504T12, Lj4A811T123, Lj8A229G66, Lj8A232T64, Lj8A254T76, Lj8A296T20, Lj8A36T69, Lj9A582T86

MapMan bin: RNA biosynthesis > transcriptional regulation > AHL transcription factor superfamily
Identifier: 15.5.8
Parent bin: RNA biosynthesis > transcriptional regulation
Child terms with annotated genes: RNA biosynthesis > transcriptional regulation > AHL transcription factor superfamily > clade-A transcription factor (AHL) (14); RNA biosynthesis > transcriptional regulation > AHL transcription factor superfamily > clade-B transcription factor (AHL) (11)
